Organism: Methanohalophilus mahii DSM 5219, genome GCF_000025865.1 (Euryarchaeota); 3 of 9 orthologous groups of one pathway present.

- FolE2, GTP cyclohydrolase II (COG1469; EC 3.5.4.16): MMAH_RS06135 (WP_013037675.1, 317 aa)
  GTP + H2O = 7,8-dihydroneopterin 3'-triphosphate + formate + H(+)
- NIF3, GTP cyclohydrolase II (COG0327; EC 3.5.4.16): MMAH_RS06360 (WP_013037721.1, 246 aa)
  GTP + H2O = 7,8-dihydroneopterin 3'-triphosphate + formate + H(+)
- FolP, Dihydropteroate synthase (COG0294; EC 2.5.1.15): MMAH_RS06270 (WP_013037702.1, 492 aa), MMAH_RS09550 (WP_013038350.1, 411 aa)
  (7,8-dihydropterin-6-yl)methyl diphosphate + 4-aminobenzoate = 7,8-dihydropteroate + diphosphate
Not found in this genome: FolE (COG0302), PhoA (COG1785), FolB (COG1539), FolK (COG0801), FolC (COG0285), FolA (COG0262)

Pathway or system: Folate biosynthesis.
